Clusters of the STRING functional association network
Organism: Rhodotorula graminis WP1

Urea active transporter, and Ammonia transport: RHOBADRAFT_37796, RHOBADRAFT_55473, RHOBADRAFT_44929, RHOBADRAFT_34830, RHOBADRAFT_50573
Mixed, incl. Iron-sulfur cluster assembly, and Protein maturation by iron-sulfur cluster transfer: TAH18, RHOBADRAFT_56003, RHOBADRAFT_39057, RHOBADRAFT_55595, RHOBADRAFT_55338, RHOBADRAFT_54468, RHOBADRAFT_56400, RHOBADRAFT_30935, RHOBADRAFT_56092, RHOBADRAFT_29370, RHOBADRAFT_4764, RHOBADRAFT_28750, RHOBADRAFT_45304, RHOBADRAFT_55916, RHOBADRAFT_17525, RHOBADRAFT_38805, RHOBADRAFT_65592, RHOBADRAFT_56445, RHOBADRAFT_38833, RHOBADRAFT_54103, RHOBADRAFT_44669, RHOBADRAFT_15569, RHOBADRAFT_66457, RHOBADRAFT_66656, RHOBADRAFT_44252, RHOBADRAFT_44337, RHOBADRAFT_53757, RHOBADRAFT_36102, NBP35, RHOBADRAFT_49849, RHOBADRAFT_52725, RHOBADRAFT_13761, RHOBADRAFT_53070, RHOBADRAFT_14111, RHOBADRAFT_13079, RHOBADRAFT_52235, URM1, RHOBADRAFT_66221, RHOBADRAFT_12541, RHOBADRAFT_34302, RHOBADRAFT_9863, RHOBADRAFT_52018, RHOBADRAFT_26379, RHOBADRAFT_48166, RHOBADRAFT_41466, RHOBADRAFT_32489, RHOBADRAFT_32698, DRE2, RHOBADRAFT_51271, CIA1
Iron-sulfur cluster assembly, and Protein maturation by iron-sulfur cluster transfer: TAH18, RHOBADRAFT_39057, RHOBADRAFT_55595, RHOBADRAFT_55338, RHOBADRAFT_56400, RHOBADRAFT_30935, RHOBADRAFT_56092, RHOBADRAFT_29370, RHOBADRAFT_4764, RHOBADRAFT_28750, RHOBADRAFT_45304, RHOBADRAFT_55916, RHOBADRAFT_17525, RHOBADRAFT_38805, RHOBADRAFT_65592, RHOBADRAFT_56445, RHOBADRAFT_38833, RHOBADRAFT_54103, RHOBADRAFT_44669, RHOBADRAFT_15569, RHOBADRAFT_66457, RHOBADRAFT_66656, RHOBADRAFT_44252, RHOBADRAFT_53757, RHOBADRAFT_36102, NBP35, RHOBADRAFT_49849, RHOBADRAFT_52725, RHOBADRAFT_53070, RHOBADRAFT_13079, RHOBADRAFT_52235, URM1, RHOBADRAFT_66221, RHOBADRAFT_12541, RHOBADRAFT_9863, RHOBADRAFT_52018, RHOBADRAFT_26379, RHOBADRAFT_48166, RHOBADRAFT_41466, RHOBADRAFT_32489, DRE2, RHOBADRAFT_51271, CIA1
Iron-sulfur cluster assembly, and Molybdenum cofactor biosynthesis: TAH18, RHOBADRAFT_55338, RHOBADRAFT_56400, RHOBADRAFT_30935, RHOBADRAFT_56092, RHOBADRAFT_29370, RHOBADRAFT_28750, RHOBADRAFT_45304, RHOBADRAFT_55916, RHOBADRAFT_17525, RHOBADRAFT_38805, RHOBADRAFT_65592, RHOBADRAFT_56445, RHOBADRAFT_38833, RHOBADRAFT_54103, RHOBADRAFT_44669, RHOBADRAFT_15569, RHOBADRAFT_66457, RHOBADRAFT_66656, RHOBADRAFT_44252, RHOBADRAFT_53757, RHOBADRAFT_36102, NBP35, RHOBADRAFT_49849, RHOBADRAFT_52725, RHOBADRAFT_53070, RHOBADRAFT_13079, RHOBADRAFT_52235, URM1, RHOBADRAFT_66221, RHOBADRAFT_9863, RHOBADRAFT_52018, RHOBADRAFT_26379, RHOBADRAFT_48166, RHOBADRAFT_41466, RHOBADRAFT_32489, DRE2, CIA1
Iron-sulfur cluster assembly, and Protein maturation by iron-sulfur cluster transfer: TAH18, RHOBADRAFT_56400, RHOBADRAFT_30935, RHOBADRAFT_56092, RHOBADRAFT_29370, RHOBADRAFT_28750, RHOBADRAFT_45304, RHOBADRAFT_55916, RHOBADRAFT_17525, RHOBADRAFT_38805, RHOBADRAFT_65592, RHOBADRAFT_38833, RHOBADRAFT_44669, RHOBADRAFT_66457, RHOBADRAFT_66656, RHOBADRAFT_44252, RHOBADRAFT_53757, RHOBADRAFT_36102, NBP35, RHOBADRAFT_49849, RHOBADRAFT_52725, RHOBADRAFT_53070, RHOBADRAFT_13079, RHOBADRAFT_52235, RHOBADRAFT_66221, RHOBADRAFT_9863, RHOBADRAFT_26379, RHOBADRAFT_41466, DRE2, CIA1
Mitochondrial iron-sulfur cluster biogenesis, and BolA protein: RHOBADRAFT_56400, RHOBADRAFT_29370, RHOBADRAFT_28750, RHOBADRAFT_55916, RHOBADRAFT_17525, RHOBADRAFT_38805, RHOBADRAFT_65592, RHOBADRAFT_38833, RHOBADRAFT_44669, RHOBADRAFT_66457, RHOBADRAFT_66656, RHOBADRAFT_44252, RHOBADRAFT_53757, RHOBADRAFT_53070, RHOBADRAFT_13079, RHOBADRAFT_52235, RHOBADRAFT_66221, RHOBADRAFT_9863, RHOBADRAFT_26379
Mitochondrial iron-sulfur cluster biogenesis, and Hercynylcysteine sulfoxide lyase activity (ergothioneine-forming): RHOBADRAFT_56400, RHOBADRAFT_29370, RHOBADRAFT_28750, RHOBADRAFT_55916, RHOBADRAFT_38805, RHOBADRAFT_65592, RHOBADRAFT_38833, RHOBADRAFT_66457, RHOBADRAFT_53070, RHOBADRAFT_13079, RHOBADRAFT_52235, RHOBADRAFT_9863
Mitochondrial iron-sulfur cluster biogenesis: RHOBADRAFT_65592, RHOBADRAFT_38833, RHOBADRAFT_66457, RHOBADRAFT_53070, RHOBADRAFT_52235
BolA protein, and Glutaredoxin, PICOT-like: RHOBADRAFT_44669, RHOBADRAFT_66656, RHOBADRAFT_44252, RHOBADRAFT_66221, RHOBADRAFT_26379
Protein neddylation: RHOBADRAFT_67001, RHOBADRAFT_55611, RHOBADRAFT_65470, RHOBADRAFT_25188, RHOBADRAFT_48172, RHOBADRAFT_25635
Iron-sulfur cluster assembly: TAH18, RHOBADRAFT_30935, RHOBADRAFT_45304, NBP35, RHOBADRAFT_49849, RHOBADRAFT_52725, DRE2, CIA1
Molybdenum cofactor biosynthesis: RHOBADRAFT_55338, RHOBADRAFT_56445, RHOBADRAFT_54103, URM1, RHOBADRAFT_48166, RHOBADRAFT_32489
Lipoic acid metabolism, and Tricarboxylic acid biosynthetic process: RHOBADRAFT_39057, RHOBADRAFT_55595, RHOBADRAFT_4764, RHOBADRAFT_12541, RHOBADRAFT_51271
Ferrous iron transmembrane transporter activity, and Magnesium transporter MRS2-like: RHOBADRAFT_56003, RHOBADRAFT_54468, RHOBADRAFT_44337, RHOBADRAFT_13761, RHOBADRAFT_14111, RHOBADRAFT_34302, RHOBADRAFT_32698
Heme metabolic process, and Ubiquinone metabolic process: RHOBADRAFT_47274, RHOBADRAFT_8802, RHOBADRAFT_19025, RHOBADRAFT_18737, RHOBADRAFT_38617, RHOBADRAFT_54969, RHOBADRAFT_54589, COQ4, RHOBADRAFT_5484, COQ5, RHOBADRAFT_53662, RHOBADRAFT_43732, RHOBADRAFT_66258, RHOBADRAFT_52715, COQ3, RHOBADRAFT_43075, RHOBADRAFT_16121, RHOBADRAFT_53536, COQ7, RHOBADRAFT_42286, RHOBADRAFT_33504, RHOBADRAFT_31241, RHOBADRAFT_41423, RHOBADRAFT_51354, RHOBADRAFT_64505, RHOBADRAFT_33998, RHOBADRAFT_34120
Ubiquinone metabolic process, and ABC1 atypical kinase-like domain: RHOBADRAFT_18737, COQ4, RHOBADRAFT_5484, COQ5, RHOBADRAFT_53662, RHOBADRAFT_52715, COQ3, COQ7, RHOBADRAFT_42286, RHOBADRAFT_41423, RHOBADRAFT_34120
Quinone cofactor methyltransferase activity, and Ubiquinone metabolic process: RHOBADRAFT_18737, RHOBADRAFT_5484, COQ5, RHOBADRAFT_52715, COQ3, COQ7
Heme biosynthesis: RHOBADRAFT_47274, RHOBADRAFT_8802, RHOBADRAFT_38617, RHOBADRAFT_54969, RHOBADRAFT_43732, RHOBADRAFT_16121, RHOBADRAFT_53536, RHOBADRAFT_31241, RHOBADRAFT_64505, RHOBADRAFT_33998
Porphyrin biosynthesis, and Heme biosynthesis: RHOBADRAFT_43732, RHOBADRAFT_16121, RHOBADRAFT_53536, RHOBADRAFT_31241, RHOBADRAFT_64505
Siroheme metabolic process, and Protoporphyrinogen IX metabolic process: RHOBADRAFT_47274, RHOBADRAFT_8802, RHOBADRAFT_38617, RHOBADRAFT_54969, RHOBADRAFT_33998
Mixed, incl. Serine hydrolase activity, and Seh1-associated complex: RHOBADRAFT_39823, RHOBADRAFT_39484, RHOBADRAFT_55726, RHOBADRAFT_54417, cyn1, RHOBADRAFT_56146, RHOBADRAFT_55076, RHOBADRAFT_66985, RHOBADRAFT_39598, RHOBADRAFT_55682, RHOBADRAFT_54856, RHOBADRAFT_32398, RHOBADRAFT_50047, RHOBADRAFT_54426, RHOBADRAFT_55065, RHOBADRAFT_3370, RHOBADRAFT_37132, RHOBADRAFT_44832, RHOBADRAFT_54028, RHOBADRAFT_44890, RHOBADRAFT_35981, RHOBADRAFT_54067, RHOBADRAFT_26952, RHOBADRAFT_53512, RHOBADRAFT_15880, RHOBADRAFT_54308, RHOBADRAFT_35443, RHOBADRAFT_26165, RHOBADRAFT_52963, RHOBADRAFT_52438, RHOBADRAFT_52642, RHOBADRAFT_51926, RHOBADRAFT_53069, RHOBADRAFT_33616, RHOBADRAFT_51427, RHOBADRAFT_50658, RHOBADRAFT_50982, RHOBADRAFT_10590, RHOBADRAFT_50808, RHOBADRAFT_51222, RHOBADRAFT_41246, RHOBADRAFT_50580
Mixed, incl. Serine hydrolase activity, and Seh1-associated complex: RHOBADRAFT_39823, RHOBADRAFT_39484, RHOBADRAFT_55726, RHOBADRAFT_54417, cyn1, RHOBADRAFT_56146, RHOBADRAFT_55076, RHOBADRAFT_66985, RHOBADRAFT_39598, RHOBADRAFT_55682, RHOBADRAFT_54856, RHOBADRAFT_32398, RHOBADRAFT_54426, RHOBADRAFT_55065, RHOBADRAFT_3370, RHOBADRAFT_37132, RHOBADRAFT_44832, RHOBADRAFT_35981, RHOBADRAFT_54067, RHOBADRAFT_26952, RHOBADRAFT_53512, RHOBADRAFT_15880, RHOBADRAFT_52963, RHOBADRAFT_52438, RHOBADRAFT_52642, RHOBADRAFT_51926, RHOBADRAFT_53069, RHOBADRAFT_33616, RHOBADRAFT_51427, RHOBADRAFT_50658, RHOBADRAFT_50982, RHOBADRAFT_10590, RHOBADRAFT_50808, RHOBADRAFT_51222, RHOBADRAFT_41246, RHOBADRAFT_50580
Mixed, incl. Prolyl oligopeptidase family, and Metallopeptidase, catalytic domain superfamily: RHOBADRAFT_55726, RHOBADRAFT_56146, RHOBADRAFT_39598, RHOBADRAFT_54856, RHOBADRAFT_32398, RHOBADRAFT_55065, RHOBADRAFT_37132, RHOBADRAFT_44832, RHOBADRAFT_35981, RHOBADRAFT_54067, RHOBADRAFT_26952, RHOBADRAFT_53512, RHOBADRAFT_15880, RHOBADRAFT_52642, RHOBADRAFT_51926, RHOBADRAFT_33616, RHOBADRAFT_51427, RHOBADRAFT_50808, RHOBADRAFT_50580
Mixed, incl. Prolyl oligopeptidase family, and Metallopeptidase, catalytic domain superfamily: RHOBADRAFT_39598, RHOBADRAFT_54856, RHOBADRAFT_32398, RHOBADRAFT_55065, RHOBADRAFT_37132, RHOBADRAFT_35981, RHOBADRAFT_26952, RHOBADRAFT_15880, RHOBADRAFT_51926, RHOBADRAFT_33616, RHOBADRAFT_51427, RHOBADRAFT_50808, RHOBADRAFT_50580
Prolyl oligopeptidase family, and Aminopeptidase P: RHOBADRAFT_39598, RHOBADRAFT_54856, RHOBADRAFT_55065, RHOBADRAFT_35981, RHOBADRAFT_15880, RHOBADRAFT_51427
Mixed, incl. Extracellular vesicle, and Acetyltransferase (GNAT) domain: RHOBADRAFT_55726, RHOBADRAFT_44832, RHOBADRAFT_54067, RHOBADRAFT_53512, RHOBADRAFT_52642
Signal peptide processing, and Seh1-associated complex: RHOBADRAFT_39823, RHOBADRAFT_39484, cyn1, RHOBADRAFT_55076, RHOBADRAFT_66985, RHOBADRAFT_55682, RHOBADRAFT_3370, RHOBADRAFT_52963, RHOBADRAFT_52438, RHOBADRAFT_53069, RHOBADRAFT_50658, RHOBADRAFT_50982, RHOBADRAFT_10590, RHOBADRAFT_51222, RHOBADRAFT_41246
Seh1-associated complex: RHOBADRAFT_66985, RHOBADRAFT_55682, RHOBADRAFT_52963, RHOBADRAFT_52438, RHOBADRAFT_53069, RHOBADRAFT_50658
Signal peptidase complex, and Peptidase S26: RHOBADRAFT_39823, RHOBADRAFT_39484, cyn1, RHOBADRAFT_3370, RHOBADRAFT_51222, RHOBADRAFT_41246
Peptidase C1-like family, and Lipoic acid metabolism: RHOBADRAFT_50047, RHOBADRAFT_54028, RHOBADRAFT_44890, RHOBADRAFT_54308, RHOBADRAFT_35443
Mixed, incl. Other types of O-glycan biosynthesis, and Protein PriA/CPL1: RHOBADRAFT_30816, RHOBADRAFT_56236, RHOBADRAFT_56004, RHOBADRAFT_17445, RHOBADRAFT_54724, RHOBADRAFT_54930, RHOBADRAFT_56477, RHOBADRAFT_65800, RHOBADRAFT_47715, RHOBADRAFT_56018, RHOBADRAFT_45997, RHOBADRAFT_54010, RHOBADRAFT_44634, RHOBADRAFT_54102, RHOBADRAFT_54053, RHOBADRAFT_53591, RHOBADRAFT_53668, RHOBADRAFT_15178, RHOBADRAFT_15250, RHOBADRAFT_3182, RHOBADRAFT_36760, RHOBADRAFT_36803, RHOBADRAFT_36740, RHOBADRAFT_43623, RHOBADRAFT_14530, RHOBADRAFT_54021, RHOBADRAFT_43808, RHOBADRAFT_52870, RHOBADRAFT_53715, RHOBADRAFT_53896, RHOBADRAFT_64704, RHOBADRAFT_52337, RHOBADRAFT_5997, RHOBADRAFT_53383, RHOBADRAFT_51283, RHOBADRAFT_47958, RHOBADRAFT_317, RHOBADRAFT_51357, RHOBADRAFT_51615, RHOBADRAFT_52534, RHOBADRAFT_40851, RHOBADRAFT_8526, RHOBADRAFT_51643, RHOBADRAFT_51671
Mixed, incl. Other types of O-glycan biosynthesis, and Protein PriA/CPL1: RHOBADRAFT_56236, RHOBADRAFT_56004, RHOBADRAFT_17445, RHOBADRAFT_54724, RHOBADRAFT_54930, RHOBADRAFT_65800, RHOBADRAFT_47715, RHOBADRAFT_56018, RHOBADRAFT_45997, RHOBADRAFT_54010, RHOBADRAFT_44634, RHOBADRAFT_54102, RHOBADRAFT_54053, RHOBADRAFT_53591, RHOBADRAFT_53668, RHOBADRAFT_15178, RHOBADRAFT_36760, RHOBADRAFT_36803, RHOBADRAFT_36740, RHOBADRAFT_43623, RHOBADRAFT_54021, RHOBADRAFT_43808, RHOBADRAFT_52870, RHOBADRAFT_53715, RHOBADRAFT_53896, RHOBADRAFT_64704, RHOBADRAFT_52337, RHOBADRAFT_53383, RHOBADRAFT_51283, RHOBADRAFT_47958, RHOBADRAFT_317, RHOBADRAFT_51357, RHOBADRAFT_51615, RHOBADRAFT_52534, RHOBADRAFT_40851, RHOBADRAFT_8526, RHOBADRAFT_51643, RHOBADRAFT_51671
Mixed, incl. Protein PriA/CPL1, and Other types of O-glycan biosynthesis: RHOBADRAFT_56236, RHOBADRAFT_56004, RHOBADRAFT_54724, RHOBADRAFT_45997, RHOBADRAFT_54010, RHOBADRAFT_44634, RHOBADRAFT_53668, RHOBADRAFT_43623, RHOBADRAFT_43808, RHOBADRAFT_52870, RHOBADRAFT_53896, RHOBADRAFT_64704, RHOBADRAFT_52337, RHOBADRAFT_47958, RHOBADRAFT_317, RHOBADRAFT_51357, RHOBADRAFT_52534, RHOBADRAFT_40851, RHOBADRAFT_8526, RHOBADRAFT_51671
Mixed, incl. Protein PriA/CPL1, and Ferric reductase NAD binding domain: RHOBADRAFT_56236, RHOBADRAFT_54724, RHOBADRAFT_45997, RHOBADRAFT_44634, RHOBADRAFT_53668, RHOBADRAFT_52870, RHOBADRAFT_53896, RHOBADRAFT_47958, RHOBADRAFT_317, RHOBADRAFT_52534, RHOBADRAFT_8526
Mixed, incl. Protein PriA/CPL1, and Ferric reductase NAD binding domain: RHOBADRAFT_56236, RHOBADRAFT_54724, RHOBADRAFT_45997, RHOBADRAFT_44634, RHOBADRAFT_53668, RHOBADRAFT_47958
Protein PriA/CPL1: RHOBADRAFT_52870, RHOBADRAFT_53896, RHOBADRAFT_317, RHOBADRAFT_52534, RHOBADRAFT_8526
Mixed, incl. Domain of unknown function DUF3074, and Parallel beta-helix repeats: RHOBADRAFT_56004, RHOBADRAFT_54010, RHOBADRAFT_43623, RHOBADRAFT_64704, RHOBADRAFT_52337, RHOBADRAFT_40851, RHOBADRAFT_51671
Mixed, incl. Putative lipopolysaccharide-modifying enzyme., and Mannosyltransferase 1, CMT1: RHOBADRAFT_17445, RHOBADRAFT_54930, RHOBADRAFT_65800, RHOBADRAFT_47715, RHOBADRAFT_56018, RHOBADRAFT_54102, RHOBADRAFT_54053, RHOBADRAFT_53591, RHOBADRAFT_15178, RHOBADRAFT_36760, RHOBADRAFT_36803, RHOBADRAFT_36740, RHOBADRAFT_54021, RHOBADRAFT_53715, RHOBADRAFT_53383, RHOBADRAFT_51283, RHOBADRAFT_51615, RHOBADRAFT_51643
Mixed, incl. Capsule organization, and Mannosyltransferase 1, CMT1: RHOBADRAFT_54930, RHOBADRAFT_54102, RHOBADRAFT_54053, RHOBADRAFT_53591, RHOBADRAFT_15178, RHOBADRAFT_36760, RHOBADRAFT_36803, RHOBADRAFT_36740, RHOBADRAFT_54021, RHOBADRAFT_53715, RHOBADRAFT_51615, RHOBADRAFT_51643
Capsule organization, and Mannosyltransferase 1, CMT1: RHOBADRAFT_53591, RHOBADRAFT_15178, RHOBADRAFT_36760, RHOBADRAFT_36740, RHOBADRAFT_53715
